Regulon: LOC105060598 targets
Species: Elaeis guineensis
Database: PlantRegMap
Product: MADS-box transcription factor 22
Method: promoter scan with the factor's binding motif, no further support

Genes with the motif in their promoter (650):
LOC105048047 LOC105052947 LOC105056305 LOC105039562 LOC105050779 LOC105040499 LOC105058571 LOC105036409 LOC105045402 LOC105053812 LOC105054177 LOC105041820 LOC105059326 LOC105052945 LOC105060284 LOC105058158 LOC105055299 LOC105060581 TRNAA-CGC LOC105053902 LOC105056090 LOC105048281 LOC105033889 LOC105049010 LOC105042809
LOC105046358 LOC105040047 LOC105046570 LOC105040149 LOC105054185 LOC105046678 LOC105036185 LOC105045010 LOC105054474 LOC105044759 LOC105042450 LOC105054968 LOC105051581 LOC105056432 LOC105046033 LOC105034114 LOC105057281 LOC105049650 LOC105042472 LOC105037160 LOC105035188 LOC105054753 LOC105044457 LOC105037805 LOC105056014
LOC105036378 LOC105054431 LOC105058570 LOC105047784 LOC105048268 LOC105056951 LOC105045260 LOC105032272 LOC105051575 trnW-CCA LOC105045096 LOC105038825 LOC105056883 LOC105044423 LOC105047656 LOC105053905 LOC105057114 LOC105048937 LOC105042819 LOC105041959 LOC105054295 LOC105048760 LOC105048837 LOC105051059 LOC105032783
LOC105038681 LOC105046144 LOC105043868 LOC105060680 LOC105050940 LOC105040840 LOC105033004 LOC105035198 LOC105037887 LOC105052975 LOC105036882 LOC105048402 LOC105057439 LOC105053839 LOC105038169 LOC105040486 LOC105042262 LOC105039513 LOC105050395 trnR-ACG LOC105049895 LOC105043971 LOC105055230 LOC105059706 LOC105034994
LOC105039632 LOC105055079 LOC105043064 LOC105038434 LOC105047836 LOC105043719 LOC105051277 LOC105040551 LOC105046942 LOC105035784 LOC105056248 LOC105059700 LOC105048136 LOC105032742 LOC105055562 LOC105041028 LOC105038387 LOC105050753 psaJ LOC105045833 LOC105035880 LOC105043528 LOC105058214 LOC105046237 LOC105059544
LOC105038018 LOC105055395 LOC105057658 TRNAR-CCU LOC105042177 LOC105038265 LOC105048196 LOC105058081 LOC105049074 LOC105032373 LOC105059827 LOC105043997 LOC105045204 LOC105061191 LOC105046582 LOC105049901 LOC105043094 LOC105058555 LOC105057160 LOC105044338 LOC105055205 LOC105041094 LOC105048253 LOC105033143 LOC105043512
LOC105034195 LOC105051161 LOC105039239 LOC105051136 LOC105034711 LOC105040811 LOC105037437 LOC105043531 LOC105039627 LOC105056081 LOC105042473 LOC105061490 LOC105061098 LOC105053828 LOC105040459 LOC105050895 LOC105060557 trnP-UGG LOC105038994 LOC105035891 LOC105051784 LOC105036983 LOC105055178 LOC105051039 LOC105032903
LOC105058985 LOC105046042 LOC105047870 LOC105045512 LOC105044982 LOC105057778 LOC105037455 LOC105044621 LOC105056454 LOC105033019 LOC105036889 LOC105046387 LOC105047912 LOC105061174 LOC105035516 LOC105053115 LOC105041113 LOC105057846 LOC105037199 LOC105052738 LOC105053618 LOC105053943 LOC105047527 LOC105044591 LOC105052465
LOC105055669 LOC105057135 LOC105050406 LOC105045245 LOC105038375 LOC105059461 LOC105060887 LOC105035043 LOC105046012 LOC105060165 LOC105032885 LOC105037357 LOC105050840 LOC105035693 LOC105036324 LOC105050950 LOC105048373 LOC105056382 LOC105051224 LOC105053308 LOC105054440 LOC105045154 LOC105042404 LOC105045891 LOC105057540
LOC105039191 LOC105036002 LOC105049153 LOC105052651 LOC105047515 psbH LOC105044404 LOC105048865 LOC105057590 LOC105035611 LOC105053283 LOC105054938 LOC105052447 LOC105043819 LOC105053554 LOC105059833 LOC105051105 LOC105042407 LOC105048411 LOC105042669 LOC105040728 LOC105039846 LOC105043617 LOC105048280 LOC105032321
LOC105059530 LOC105057446 LOC105055240 LOC105056239 LOC105041291 LOC105036122 LOC105054188 LOC105034297 LOC105054337 LOC105055741 LOC105051511 LOC105043138 LOC105045572 LOC105032369 LOC105058310 LOC105033954 LOC105039412 LOC105047010 LOC105053336 LOC105061186 LOC105044688 LOC105042611 LOC105036671 LOC105046259 LOC105039821
LOC105043415 LOC105053815 LOC105037881 LOC105055904 LOC105049860 LOC105045968 LOC105036996 LOC105061078 LOC105041227 LOC105036566 LOC105033616 LOC105034447 LOC105050219 LOC105042547 LOC105041667 LOC105054192 LOC105057855 LOC105055298 LOC105032412 LOC105043691 LOC105037206 LOC105057328 LOC105046803 LOC105041196 psbN
LOC105040438 LOC105052710 LOC105042705 LOC105046966 LOC105044115 LOC105052006 LOC105054698 LOC105047344 LOC105039944 LOC105040712 LOC105036068 LOC105055087 LOC105053525 LOC105046831 LOC105045078 LOC105057917 LOC105049638 ndhB LOC105040186 LOC105061100 LOC105042218 LOC105032140 LOC105046640 LOC105043473 LOC105058489
LOC105036835 LOC105054921 psbT LOC105033263 LOC105049338 LOC105049998 LOC105036759 LOC105047043 LOC105039177 LOC105059001 LOC105042201 LOC105042048 LOC105059851 LOC105051527 LOC105032883 LOC105052789 LOC105055949 LOC105040144 LOC105040453 LOC105056782 LOC105041392 LOC105042156 LOC105036846 LOC105058335 petB
LOC105051499 LOC105040463 LOC105049543 LOC105033257 LOC105042069 LOC105041932 LOC105061168 LOC105040482 LOC105047601 LOC105033598 LOC105057374 LOC105052957 LOC105040749 LOC105060532 LOC105043942 LOC105036067 LOC105053437 LOC105042161 LOC105044854 LOC105055799 LOC105041613 LOC105035026 LOC105059776 LOC105049267 LOC105058565
LOC105039088 LOC105042312 LOC105060186 LOC105050454 LOC105048674 LOC105037928 LOC105047961 LOC105038986 LOC105055883 LOC105042518 LOC105051409 LOC105058953 LOC105053232 LOC105043203 LOC105042536 LOC105060903 LOC105041242 LOC105043455 LOC105051905 LOC105053424 LOC105054654 LOC105051950 LOC105033360 LOC105060290 LOC105036155
LOC105054855 LOC105049836 LOC105048297 LOC105034337 LOC105040302 LOC105052891 LOC105044389 LOC105036015 LOC105033912 LOC105054082 LOC105040636 LOC105059049 LOC105032816 LOC105044760 LOC105033114 LOC105049468 LOC105040490 LOC105051236 LOC105038779 LOC105058099 LOC105053270 LOC105051425 LOC105048498 LOC105034523 LOC105058460
LOC105055009 LOC105034721 LOC105039010 LOC105043289 LOC105047184 LOC105042051 LOC105040701 LOC105045734 LOC105052023 LOC105059997 LOC105033608 LOC105036468 LOC105047633 LOC105059168 LOC105032931 LOC105039642 LOC105043347 LOC105060777 LOC105057070 LOC105043453 LOC105037043 TRNAL-UAG LOC105057298 LOC105043602 LOC105041315
LOC105058121 LOC105048367 LOC105055409 LOC105041500 LOC105048294 LOC105039861 LOC105034004 LOC105039471 LOC105049983 LOC105035825 LOC105056660 LOC105038872 LOC105049287 LOC105061544 LOC105060732 LOC105047861 LOC105053791 LOC105043636 LOC105043725 TRNAV-AAC LOC105041664 LOC105035320 LOC105055764 LOC105046166 LOC105057793
LOC105041973 LOC105039560 LOC105056434 LOC105051689 LOC105057607 LOC105049247 LOC105055099 LOC105053002 LOC105032979 LOC105033496 LOC105033321 LOC105049674 LOC105048097 LOC105037293 LOC105056438 LOC105040122 LOC105049509 LOC105056828 LOC105042663 LOC105038042 LOC105050246 LOC105048811 LOC105037364 LOC105034555 LOC105054117
LOC105046005 LOC105036331 LOC105043500 LOC105042576 LOC105053809 LOC105044519 LOC105038402 LOC105061077 LOC105042175 LOC105046631 LOC105049767 LOC105057927 LOC105034520 LOC105047982 LOC105035798 LOC105041630 LOC105041633 LOC105051348 LOC105043311 LOC105039336 LOC105055657 LOC105042147 LOC105037425 LOC105032188 LOC105041815
LOC105056335 LOC105033794 LOC105037181 LOC105052268 LOC105058674 LOC105045207 LOC105060235 LOC105060695 LOC105032536 LOC105038523 LOC105060452 LOC105060969 LOC105046574 LOC105036893 LOC105044208 LOC105051974 LOC105037340 LOC105045499 LOC105047200 LOC105048606 LOC105031953 LOC105053996 LOC105034223 LOC105059353 LOC105047500
LOC105051772 LOC105052296 psbE LOC105045935 LOC105035868 LOC105040005 LOC105045819 LOC105059352 LOC105044995 LOC105034895 LOC105039868 LOC105040857 LOC105055683 LOC105050915 LOC105044723 LOC105050952 LOC105055465 LOC105040757 LOC105060224 LOC105056488 LOC105061466 LOC105055834 LOC105058630 LOC105035120 LOC105060858
LOC105049774 LOC105045550 LOC105041873 LOC105057652 LOC105060896 LOC105060957 LOC105045000 LOC105057775 LOC105058398 LOC105045790 LOC105042222 LOC105053231 LOC105035377 LOC105035222 LOC105033986 LOC105060227 LOC105051602 LOC105057411 LOC105036486 LOC105044851 LOC105044496 LOC105053245 LOC105049696 LOC105054932 LOC105032405
LOC105038328 LOC105050333 LOC105032550 LOC105056516 LOC105055907 LOC105046820 LOC105045346 LOC105036197 LOC105040560 LOC105056927 LOC105042864 LOC105057081 LOC105038770 LOC105053706 LOC105052272 LOC105056141 LOC105058829 LOC105045408 LOC105061509 LOC105035614 LOC105060846 LOC105053362 LOC105050140 LOC105037753 LOC105049096
LOC105054123 LOC105057787 LOC105045989 LOC105045663 LOC105035114 LOC105047403 LOC105032308 LOC105037166 LOC105056914 LOC105033256 LOC105053378 LOC105052716 LOC105036696 LOC105044637 LOC105047686 LOC105033925 LOC105059106 LOC105036183 LOC105043919 LOC105043821 LOC105050191 LOC105061015 LOC105051793 LOC105061180 LOC105058219
